G._dulcis_model (Drrachelmoore/Gloeocapsopsis_dulcis-GEM): Riboflavin metabolism
Organism: Gloeocapsopsis dulcis
10 reactions.
The model file names no subsystems; reactions are grouped by the subsystem or pathway that their identifiers have in BiGG, VMH, KEGG or MetaCyc, so a group may be only a fragment of its pathway.

reaction | equation | compartment | EC | gene rule | PMID
D-ribulose 5-phosphate formate-lyase (L-3,4-dihydroxybutan-2-one 4-phosphate-forming) | D-Ribulose5-phosphate => Formate + H+ + 3-4-dihydroxy-2-butanone4-phosphate | cytosol | 4.1.99.12 | - | -
5-amino-6-(D-ribitylamino)uracil butanedionetransferase | 4--1-D-Ribitylamino-5-aminouracil + 3-4-dihydroxy-2-butanone4-phosphate => 2 H2O + Phosphate + H+ + 6-7-Dimethyl-8--1-D-ribityllumazine | cytosol | 2.5.1.78 | - | -
6,7-Dimethyl-8-(1-D-ribityl)lumazine:6,7-dimethyl-8-(1-D-ribityl)lumazine 2,3-butanediyltransferase | H+ + 2 6-7-Dimethyl-8--1-D-ribityllumazine => Riboflavin + 4--1-D-Ribitylamino-5-aminouracil | cytosol | 2.5.1.9 | - | -
ATP:riboflavin 5'-phosphotransferase | ATP + Riboflavin <=> ADP + FMN + H+ | cytosol | 2.7.1.26 | - | -
ATP:FMN adenylyltransferase | ATP + FMN => PPi + FAD | cytosol | 2.7.7.2 | - | -
GTP 7,8-8,9-dihydrolase (diphosphate-forming) | 3 H2O + GTP => PPi + Formate + 3 H+ + 2,5-Diamino-6-(5'-phosphoribosylamino)-4-pyrimidineone | cytosol | 3.5.4.25 | - | -
2,5-diamino-6-(5-phospho-D-ribitylamino)pyrimidin-4(3H)-one:NAD+ 1'-oxidoreductase | NADH + H+ + 2,5-Diamino-6-(5'-phosphoribosylamino)-4-pyrimidineone <=> NAD + 2,5-diamino-6-ribitylamino-4(3H)-pyrimidinone 5'-phosphate | cytosol | 1.1.1.302 | - | -
2,5-diamino-6-ribitylamino-4(3H)-pyrimidinone 5'-phosphate deaminase | H2O + H+ + 2,5-diamino-6-ribitylamino-4(3H)-pyrimidinone 5'-phosphate => NH3 + 5-Amino-6--5-phosphoribitylaminouracil | cytosol | 3.5.4.- | - | -
5-amino-6-(5-phosphoribitylamino)uracil:NADP+ 1'-oxidoreductase | NADP + 5-Amino-6--5-phosphoribitylaminouracil <=> NADPH + H+ + 5-Amino-6--5-phosphoribosylaminouracil | cytosol | 1.1.1.193 | - | -
2,5-Diamino-6-hydroxy-4-(5-phosphoribosylamino)-pyrimidine 2-aminohydrolase | H2O + H+ + 2,5-Diamino-6-(5'-phosphoribosylamino)-4-pyrimidineone => NH3 + 5-Amino-6--5-phosphoribosylaminouracil | cytosol | 3.5.4.26 | - | -